One subsystem of EMBL GEMs Phycicoccus cremeus CGMCC 1 6963, a genome-scale metabolic model of Phycicoccus cremeus CGMCC 1 6963: 3 reactions and 4 genes.
The model file names no subsystems; reactions are grouped by the subsystem or pathway that their identifiers have in BiGG, VMH, KEGG or MetaCyc, so a group may be only a fragment of its pathway.

1. Alcohol dehydrogenase  glycerol  NADP, EC 1.1.1.72
   D-Glyceraldehyde + H+ + NADPH → Glycerol + NADP+  (cytosol)
   Genes: WP_091758074.1

2. Dihydroxyacetone kinase, EC 2.7.1.29
   ATP + Dihydroxyacetone → ADP + Dihydroxyacetone phosphate + H+  (cytosol)
   Genes: WP_091758842.1

3. D-Glyceraldehyde dehydrogenase, EC 1.2.1.3
   D-Glyceraldehyde + H2O + NAD+ → (R)-Glycerate + 2 H+ + NADH  (cytosol)
   Genes: WP_091759648.1 or WP_091761132.1

Subsystem: Glycerolipid metabolism